Organism: Brucella tritici. Proteins placed by automatic annotation (unreviewed entries).

Sub-pathway: L-threonine from L-aspartate
Step 1 of 5: aspartate kinase (EC 2.7.2.4). Genes: F9K91_21330 (A0A6N6QIE8)
  L-aspartate + ATP = 4-phospho-L-aspartate + ADP [RHEA:23776]
Step 2 of 5: aspartate-semialdehyde dehydrogenase (EC 1.2.1.11). Genes: asd (F9K91_16430, A0A6L3YE42)
  L-aspartate 4-semialdehyde + phosphate + NADP(+) = 4-phospho-L-aspartate + NADPH + H(+) [RHEA:24284]
Step 4 of 5: homoserine kinase (EC 2.7.1.39). Genes: thrB (F9K91_03615, A0A6L3YSA4)
  L-homoserine + ATP = O-phospho-L-homoserine + ADP + H(+) [RHEA:13985]
Step 5 of 5: threonine synthase (EC 4.2.3.1). Genes: F9K91_03660 (A0A7X6FPJ1)
  O-phospho-L-homoserine + H2O = L-threonine + phosphate [RHEA:10840]

Not placed at a step:
Other members. Genes: F9K91_11375 (A0A6N6QJM6)

Pathway: L-threonine biosynthesis (amino-acid biosynthesis) in Brucella tritici.
